One subsystem of EMBL GEMs Parageobacillus toebii NBRC 107807, a genome-scale metabolic model of Parageobacillus toebii NBRC 107807: 6 reactions and 7 genes.
The model file names no subsystems; reactions are grouped by the subsystem or pathway that their identifiers have in BiGG, VMH, KEGG or MetaCyc, so a group may be only a fragment of its pathway.

1. Acetyl CoA C acyltransferase  decanoyl CoA, EC 2.3.1.16
   Acetyl-CoA + Decanoyl CoA ⇌ 3-Oxododecanoyl-CoA + Coenzyme A  (cytosol)
   Genes: JTI59_RS04820 [WP_015865003_1]

2. Acetyl CoA C acyltransferase  dodecanoyl CoA
   Acetyl-CoA + Dodecanoyl CoA n C120CoA ⇌ 3-Oxotetradecanoyl-CoA + Coenzyme A  (cytosol)
   Genes: JTI59_RS04820 [WP_015865003_1]

3. Acyl CoA dehydrogenase  2 methylbutnoyl CoA, EC 1.3.99.2
   O2 + 2 2-Methylbutanoyl-CoA → 2 H2O + 2 Trans-2-Methylbut-2-enoyl-CoA  (cytosol)
   Genes: JTI59_RS10345 [WP_015864021_1] or WP_062754036.1 or WP_062755793.1

4. Acyl CoA dehydrogenase  decanoyl CoA, EC 1.1.1, 1.3.99.3
   Nicotinamide adenine dinucleotide + Decanoyl CoA ⇌ Trans-Dec-2-enoyl-CoA + H+ + Nicotinamide adenine dinucleotide - reduced  (cytosol)
   Genes: JTI59_RS02890 [WP_062678150_1] or JTI59_RS02885 [WP_062678151_1]

5. Acyl CoA dehydrogenase  dodecanoyl CoA
   Nicotinamide adenine dinucleotide + Dodecanoyl CoA n C120CoA ⇌ H+ + Nicotinamide adenine dinucleotide - reduced + Trans Dodec 2 enoyl CoA  (cytosol)
   Genes: JTI59_RS02890 [WP_062678150_1] or JTI59_RS02885 [WP_062678151_1]

6. 3 hydroxyacyl CoA dehydrogenase
   Nicotinamide adenine dinucleotide + 3-Hydroxy-2-methylpropanoate → H+ + Nicotinamide adenine dinucleotide - reduced + S Methylmalonate semialdehyde  (cytosol)
   Genes: WP_062755791.1

Subsystem: Lipids